TCA Cycle (Ubiquinol-4) (SMP0121339, PW122647)

Organism: Pseudomonas aeruginosa
Category: Metabolite Pathway / Metabolic
Propagated by homology from SMP0001020

Reactions:
1. Succinic acid + Ubiquinone-4 => Fumaric acid + Ubiquinol-4; catalysed by succinate:quinone oxidoreductase
2. Water + Fumaric acid => L-Malic acid; catalysed by fumarase hydratase; EC 4.2.1.2
3. L-Malic acid + NAD => NADH + Hydrogen Ion + Oxalacetic acid; catalysed by malate dehydrogenase; EC 1.1.1.37
4. Water + Oxalacetic acid + Acetyl-CoA => Coenzyme A + Citric acid + Hydrogen Ion; catalysed by citrate synthase
5. Citric acid => Water + cis-Aconitic acid; catalysed by Citrate hydro-lyase (cis-aconitate-forming) (leuC); EC 4.2.1.3
6. cis-Aconitic acid + Water => D-threo-Isocitric acid; catalysed by Citrate hydro-lyase (cis-aconitate-forming) (leuC)
7. NADP + D-threo-Isocitric acid => Oxoglutaric acid + Carbon dioxide + NADPH; catalysed by citrate dehydrogenase (icd); EC 1.1.1.42
8. Coenzyme A + Oxoglutaric acid + NAD => NADH + Succinyl-CoA + Carbon dioxide; catalysed by 2-oxoglutarate dehydrogenase; EC 1.2.4.2
9. Adenosine diphosphate + Succinyl-CoA + Phosphate => Coenzyme A + Succinic acid + Adenosine triphosphate; catalysed by succinyl-CoA synthetase (sucC); EC 6.2.1.5
10. cis-Aconitic acid + Water => D-threo-Isocitric acid; catalysed by Citrate hydro-lyase (leuC)
11. Citric acid => Water + cis-Aconitic acid; catalysed by Citrate hydro-lyase (leuC); EC 4.2.1.3
12. Quinone + L-Malic acid => Oxalacetic acid + Hydroquinone

Linked pathways:
Aspartate Metabolism (SMP0000809) via Oxalacetic acid; Glycolysis and Pyruvate Dehydrogenase (SMP0000807) via Acetyl-CoA; Ornithine Metabolism (SMP0000813) via Succinic acid

Proteins:
Isocitrate dehydrogenase [NADP] (icd, Q02NB5); 3-isopropylmalate dehydratase large subunit (leuC, Q02PT4); 3-isopropylmalate dehydratase large subunit (leuC, B7VBP9); Succinate--CoA ligase [ADP-forming] subunit beta (sucC, B7UVD3)

Metabolites:
Acetyl-CoA; Adenosine diphosphate; Adenosine triphosphate; Carbon dioxide; Citric acid; Coenzyme A; D-threo-Isocitric acid; Fumaric acid; Hydrogen Ion; Hydroquinone; L-Malic acid; NAD; NADH; NADP; NADPH; Oxalacetic acid; Oxoglutaric acid; Phosphate; Quinone; Succinic acid; Succinyl-CoA; Ubiquinol-4; Ubiquinone-4; Water; cis-Aconitic acid

Description:
The citric acid cycle (also named tricarboxylic acid (TCA) cycle or the Krebs cycle), is a collection of 9 enzyme-catalyzed chemical reactions that occur in all living cells undergoing aerobic respiration. The citric acid cycle itself was officially identified in 1937 by Hans Adolf Krebs, who received the Nobel Prize for this discovery in 1953. In eukaryotes, the citric acid cycle occurs in the mitochondria. In prokaryotes, the TCA cycle occurs in the cytoplasm. The TCA cycle starts with acetyl-CoA, which is the “fuel†for the entire cycle. This important molecule comes from the breakdown of glycogen (a stored form of glucose), fats, and many amino acids. At beginning, acetyl-CoA first transfers its 2-carbon acetyl group to the 4-carbon acceptor compound called oxaloacetate to form the 6-carbon compound (citrate) for which the cycle is named. The resulting citrate will have numbers of chemical transformations, whereby it loses one carboxyl group (leading to the 5-carbon compound called alpha-ketoglutarate) and then a second carboxyl group (leading to the 4-carbon compound called succinate). Succinate molecule is further oxidized to fumarate, then malate and finally oxaloacetate. The regeneration of the 4-carbon oxaloacetate, allows the TCA cycle to continue. Oxidation step generates energy that is transferring energy-rich electrons for NAD+ to form NADH in TCA cycle. Each acetyl group will generate 3 NADH in TCA cycle.

References:
PMID 10984043, PMID 17038190, PMID 25096199, PMID 24965220, PMID 10671455, PMID 8581173, PMID 7737518, PMID 7961421, PMID 28767643, PMID 2507528